A KEGG organism pathway
Organism: Setaria viridis (green foxtail) (Eukaryotes > Plants > Monocots > Grass family)
The steps and any description are KEGG's general ones. This genome's genes are matched to them by orthology.
Only part of this genome's gene assignments is listed here.

Genes
117849813: putative 1-phosphatidylinositol-3-phosphate 5-kinase FAB1D isoform X1 [K00921; EC 2.7.1.150]
117861238: triacylglycerol lipase 2 [K01052; EC 3.1.1.13]
117837293: palmitoyl-protein thioesterase [K01074; EC 3.1.2.22]
117837493: palmitoyl-protein thioesterase [K01074; EC 3.1.2.22]
117839187: alpha-N-acetylglucosaminidase [K01205; EC 3.2.1.50]
117863465: alpha-N-acetylglucosaminidase [K01205; EC 3.2.1.50]
117842648: alpha-L-fucosidase [K01206; EC 3.2.1.51]
117844542: cathepsin H [K01366; EC 3.4.22.16]
117863887: vacuolar-processing enzyme beta-isozyme 1 [K01369; EC 3.4.22.34]
117864224: asparaginyl endopeptidase Rep2 isoform X1 [K01369; EC 3.4.22.34]
117863290: N4-(beta-N-acetylglucosaminyl)-L-asparaginase [K01444; EC 3.5.1.26]
117845096: V-type H+-transporting ATPase subunit H [K02144]
117852856: V-type proton ATPase catalytic subunit A [K02145; EC 7.1.2.2]
117858656: V-type H+-transporting ATPase subunit d [K02146]
117864290: V-type H+-transporting ATPase subunit C [K02148]
117863496: V-type proton ATPase subunit D [K02149]
117842161: V-type proton ATPase subunit G 1 [K02152]
140222434: V-type H+-transporting ATPase subunit e [K02153]
117848793: V-type proton ATPase 16 kDa proteolipid subunit [K02155]
117864394: V-type proton ATPase 16 kDa proteolipid subunit [K02155]
117858747: V-type H+-transporting ATPase 21kDa proteolipid subunit [K03661]
117850985: serine/threonine-protein kinase mTOR [K07203; EC 2.7.11.1]
117848753: ras-related protein Rab7 [K07897; EC 3.6.5.2]
117836978: ADP-ribosylation factor-like protein 8c [K07955]
117866178: target of rapamycin complex subunit LST8 [K08266]
117845132: vesicle-associated membrane protein 721 [K08515]
117860516: vesicle-associated membrane protein 714 [K08515]
117860444: telomere length regulation protein [K11137]
117840656: AP-2 complex subunit alpha [K11824]
117833656: AP-2 complex subunit mu-1 [K11826]
117849686: AP-2 complex subunit sigma isoform X1 [K11827]
117847672: beta-galactosidase [K12309; EC 3.2.1.23]
117835745: hexosaminidase [K12373; EC 3.2.1.52]
117843231: hexosaminidase [K12373; EC 3.2.1.52]
117848800: hexosaminidase [K12373; EC 3.2.1.52]
117850468: hexosaminidase [K12373; EC 3.2.1.52]
117850697: hexosaminidase [K12373; EC 3.2.1.52]
117854740: hexosaminidase [K12373; EC 3.2.1.52]
117855903: uncharacterized protein isoform X1 [K12382]
117867064: uncharacterized protein [K12382]
117863584: Niemann-Pick C1 protein [K12385]
117838276: AP-1 complex subunit beta-1 [K12392]
117856037: AP-1 complex subunit mu [K12393]
117838428: AP-1 complex subunit sigma-1-like [K12394]
117857626: AP-3 complex subunit delta [K12396]
117858844: AP-3 complex subunit beta [K12397]
117848414: AP-3 complex subunit mu [K12398]
117856884: AP-4 complex subunit epsilon-1 [K12400]
117841955: AP-4 complex subunit mu-1 [K12402]
117862009: AP-4 complex subunit sigma-1 [K12403]
117846237: amino acid transporter ANT1 [K14209]
117865389: amino acid transporter AVT3B [K14209]
117866326: amino acid transporter AVT3B [K14209]
117866553: purple acid phosphatase 3 [K14379; EC 3.1.3.2]
117866806: purple acid phosphatase 4-like [K14379; EC 3.1.3.2]
117835739: protein NRT1/ PTR FAMILY 8.3 isoform X1 [K14638]
117836511: protein NRT1/ PTR FAMILY 8.3 [K14638]
117838361: protein NRT1/ PTR FAMILY 8.3-like [K14638]
117843330: protein NRT1/ PTR FAMILY 8.3 [K14638]
117857567: protein NRT1/ PTR FAMILY 8.1 [K14638]
117862998: protein NRT1/ PTR FAMILY 8.3 [K14638]
117849038: biogenesis of lysosome-related organelles complex 1 subunit 2 [K16750]
117849669: vacuolar protein sorting-associated protein 26A/B [K18466]
117860551: vacuolar protein sorting-associated protein 29 [K18467]
117839378: vacuolar protein sorting-associated protein 35 [K18468]
117841677: AP-5 complex subunit beta-1 [K19022]
117846948: spatacsin [K19026]
117858330: zinc finger FYVE domain-containing protein 26 [K19027]
117851161: uncharacterized protein isoform X1 [K19525]
117843812: vacuolar protein sorting-associated protein 11 [K20179]
117854976: vacuolar protein sorting-associated protein 16 [K20180]
117861046: vacuolar protein sorting-associated protein 18 [K20181]
117840116: Vam6/Vps39-like protein vacuolar protein sorting-associated protein 39 [K20183]
117848325: vacuolar protein sorting-associated protein 41 [K20184]
117865202: biogenesis of lysosome-related organelles complex 1 subunit 1-like [K20185]
117838680: TELO2-interacting protein 1 [K20403]
117836269: KxDL motif-containing protein 1 [K20818]
117850738: metal transporter Nramp6 [K21398]
117835870: phosphoinositide phosphatase SAC2 [K22913; EC 3.1.3.-]
117852316: phosphoinositide phosphatase SAC2 [K22913; EC 3.1.3.-]
117861111: phosphatidylinositol-3-phosphatase SAC1 [K22913; EC 3.1.3.-]
117857476: rabconnectin-3a [K24155]
117851633: rabconnectin-3b [K24738]

Name of this pathway: Lysosome - Setaria viridis (green foxtail)
KEGG pathway svs04142
Class: Cellular Processes > Transport and catabolism
